A KEGG organism pathway
Organism: Saxibacter everestensis (Prokaryotes > Bacteria > Actinomycetota > Saxibacter)
Derived from the reference map by orthology, which does not show that the pathway is active here.

[Genes]
* LWF01_06570: tRNA-Ile [K14230]
* LWF01_10240: tRNA-Met [K14230]
* LWF01_12515: tRNA-Met [K14230]
* dnaK (LWF01_19095): (GenBank) molecular chaperone DnaK [K04043]
* groL (LWF01_02200): (GenBank) chaperonin GroEL [K04077; EC 5.6.1.7]
* groL (LWF01_03540): (GenBank) chaperonin GroEL [K04077; EC 5.6.1.7]

Name of this pathway: Integrated stress response (ISR) signaling pathway - Saxibacter everestensis
KEGG pathway sevr04156
Class: Cellular Processes > Cell growth and death
